Entner-Doudoroff pathway in Thermomonas hydrothermalis

Class: Carbohydrate metabolism. Proteins placed by automatic annotation (unreviewed entries).

Member: phosphogluconate dehydratase (EC 4.2.1.12). Genes: edd (SAMN02745204_01272, A0A1M4WVE0)
  6-phospho-D-gluconate = 2-dehydro-3-deoxy-6-phospho-D-gluconate + H2O [RHEA:17277]
